Organism: Candidatus Omnitrophus magneticus. Proteins placed by automatic annotation (unreviewed entries).

Other members. Genes: OMAG_000256 (A0A0F0CWD5)

Pathway: Fe-Mo cofactor biosynthesis (cofactor biosynthesis) in Candidatus Omnitrophus magneticus.
